NADH repair

Organism: Zea mays HP301
Source: MaizeGDB_E2P2_HP301 E2P2 pathway table (computationally predicted pathway/genome database)

Reaction steps:
1. NADH + H2O => (R)-NADHX (RXN-12754; spontaneous)
2. (R)-NADHX => (S)-NADHX (EC 5.1.99.6; RXN-12752)
   enzyme: NAD(P)H-hydrate epimerase, encoded by Zm00027ab028220
3. NADH + H2O => (S)-NADHX (RXN-12753; spontaneous)
4. ATP + (S)-NADHX => H+ + phosphate + NADH + ADP (EC 4.2.1.93; 4.2.1.93-RXN)
   enzyme: ATP-dependent NAD(P)H-hydrate dehydratase, encoded by Zm00027ab170950
   follows step 2

Genes (2): Zm00027ab028220, Zm00027ab170950

Identifier: PWY-6938
Pathway class: Generation of Precursor Metabolites and Energy
Evidence in the reference record: computational

Summary (from the reference record of this pathway):
Studies in the 1950's have shown that glyceraldehyde 3-phosphate dehydrogenase slowly catalyzes the formation of a hydrated form of NADH, called NADHX, from NADH [PMID 13174589]. The equilibrium of this hydration reaction is in favor (100/1) of the hydrated form [PMID 3061454], making the reaction virtually irreversible. In addition, NADHX can be formed spontaneously from NADH under slightly acidic conditions.

NADHX and NADPHX are inhibitors of several dehydrogenases [PMID 9851831] and it is thus important to eliminate them. This is achieved by the enzyme ATP-dependent NAD(P)H-hydrate dehydratase which has been originally described from yeast [Meinhart56]. Upon identification of the yeast enzyme it was found that homologs are found in the overwhelming majority of eukaryotes and prokaryotes. The human and yeast enzymes also accept (S)-NADPHX, with higher maximal activity [PMID 21994945].

Since both (R)-NADHX and (S)-NADHX are formed, but ATP-dependent NAD(P)H-hydrate dehydratase can only accept the S-form, the R form needs to be epimerized to the S-form before it can converted back to NADH. This is achieved by the enzyme NADHX epimerase [PMID 21994945].

While the two enzymes are encoded by two different genes in yeast and humans, in Escherichia coli a single bifunctional protein (encoded by the YjeF gene) is responsible for catalyzing both reactions. However, that protein differs from the eukaryotic proteins by using ADP rather than ATP to drive the dehydration reaction [PMID 21994945].
